# Abhd2
Organism: Rattus norvegicus (translated from human by orthology)
Evidence: text mining, prediction, high-throughput screens or automatic expansion of pathway diagrams; not curated as such by hand
Identifier: A0A0G2K337

Text-mined or predicted regulation:
1. A0A0G2JSI8 regulates transcription of Abhd2 [HTRIdb, ReMap, DoRothEA confidence D; PMID 20610535]
2. E2f4 regulates transcription of Abhd2 [HTRIdb, PAZAR, DoRothEA confidence D; PMID 17531812]
3. Foxa1 regulates transcription of Abhd2 [PAZAR, DoRothEA confidence D; PMID 21572391]
4. Transcription factors without a cited paper, each regulates transcription of Abhd2: A0A0G2K331, A6IXY6, A6KC47, A6KCI3, Arid3a, Atf3, Cebpz, Creb1, Fosl1, Fosl2, Gata1, Hmbox1, Jund, Nfe2, Nfe2l2, Nfkb2, Nr1h2, Nr2f2, Nr3c1, Pgr, Pknox1, Prox1, Q6MG87, Rela, Rfx1, Smad3, Tcf7, Usf2, Zc3h8, Zeb2 [ReMap, DoRothEA confidence D]; A0A8I5ZMQ8, Ets1, Foxp1, Gata2, Gata3, Hnf4a, Mitf, Spi1, Tal1, Tfap2c, Zfp263 [PAZAR, DoRothEA confidence D]; Irf3 [ARACNe-GTEx, ReMap, DoRothEA confidence C]; Sp1, Sp2 [ENCODE-proximal]